MapMan bin: Protein biosynthesis > organelle machinery > plastidial ribosome > small ribosomal subunit proteome > component psRPS11
Species: Miscanthus sinensis
Database: MapMan bin assignment (PLAZA 5.0)
Identifier: 17.7.2.2.11
Parent bin: Protein biosynthesis > organelle machinery > plastidial ribosome > small ribosomal subunit proteome

Genes assigned to this bin (1):
- Misin05G095500
